Nitrogen metabolism - Gadus morhua (Atlantic cod)
KEGG pathway gmh00910
Organism: Gadus morhua (Atlantic cod) (Eukaryotes > Animals > Fishes > other Teleostei)
Projected from a reference pathway through KEGG orthologs, so not all of it need apply to this organism.
Class: Metabolism > Energy metabolism

Reactions
- Ammonia => Carbamoyl phosphate. 2 ATP + Ammonia + CO2 + H2O <=> 2 ADP + Orthophosphate + Carbamoyl phosphate (R00149, EC 6.3.4.16). Catalysed by carbamoyl-phosphate synthase (ammonia): cps1 (115533599).
- Ammonia => L-Glutamine. ATP + L-Glutamate + Ammonia <=> ADP + Orthophosphate + L-Glutamine (R00253, EC 6.3.1.2). Catalysed by glutamine synthetase: glulb (115556046).
